Protein translocation > nucleus > nucleocytoplasmic transport > nuclear pore complex (NPC) > nuclear basket > nucleoporin (NUP1/NUP136)
Cenchrus purpureus, MapMan bin assignment (PLAZA 5.0)

Identifier: 23.5.1.1.5.3
Parent bin: Protein translocation > nucleus > nucleocytoplasmic transport > nuclear pore complex (NPC) > nuclear basket

Genes assigned to this bin (4):
GWHGAORA013829 GWHGAORA019941 GWHGAORA035382 GWHGAORA050661
